Rhodococcus opacus PD630
========================

Carbohydrate-active enzymes of this genome, by CAZy family (locus or protein name [GenBank protein]).
Taxonomy ID: 543736
Lineage: cellular organisms; Bacteria; Bacillati; Actinomycetota; Actinomycetes; Mycobacteriales; Nocardiaceae; Rhodococcus; Rhodococcus opacus
Glycoside Hydrolases (GH) in 51 proteins; GlycosylTransferases (GT) in 62 proteins; Carbohydrate Esterases (CE) in 11 proteins; Carbohydrate-Binding Modules (CBM) in 3 proteins

GH1 (1): Pd630_LPD05127 [AHK32333.1]
GH2 (1): Pd630_LPD02375 [AHK29599.1]
GH3 (2): Pd630_LPD01720 [AHK28949.1]; Pd630_LPD07216 [AHK34401.1]
GH13 (7): Pd630_LPD02680 [AHK29903.1]; Pd630_LPD00675 [AHK27914.1]; Pd630_LPD05572 [AHK32769.1]; Pd630_LPD05151 [AHK32357.1]; Pd630_LPD05508 [AHK32709.1]; Pd630_LPD01038 [AHK28272.1]; Pd630_LPD05156 (fragment) [AHK32362.1]
GH15 (3): Pd630_LPD01230 [AHK28463.1]; Pd630_LPD00934 [AHK28168.1]; Pd630_LPD05377 [AHK32580.1]
GH16 (2): Pd630_LPD02386 [AHK29610.1]; Pd630_LPD02388 [AHK29612.1]
GH23 (3): Pd630_LPD10014 [AHK35464.1]; Pd630_LPD11074 [AHK35649.1]; Pd630_LPD09054 [AHK35294.1]
GH25 (1): Pd630_LPD07911 [AHK35096.1]
GH33 (1): Pd630_LPD01108 [AHK28342.1]
GH36 (1): Pd630_LPD02074 [AHK29300.1]
GH42 (1): Pd630_LPD02070 [AHK29296.1]
GH43 (2): Pd630_LPD02016 [AHK29242.1]; Pd630_LPD05874 [AHK33065.1]
GH57 (1): Pd630_LPD03125 [AHK30346.1]
GH63 (1): Pd630_LPD07919 [AHK35104.1]
GH65 (2): Pd630_LPD02000 [AHK29226.1]; Pd630_LPD04054 (fragment) [AHK31267.1]
GH76 (1): Pd630_LPD02115 [AHK29341.1]
GH77 (1): Pd630_LPD01341 [AHK28574.1]
GH78 (1): Pd630_LPD00254 [AHK27502.1]
GH178 (1): Pd630_LPD01160 [AHK28394.1]
GH183 (5): Pd630_LPD06642 [AHK33827.1]; Pd630_LPD08026 [AHK35211.1]; Pd630_LPD05730 [AHK32921.1]; Pd630_LPD01730 [AHK28959.1]; Pd630_LPD05095 [AHK32301.1]
GHnc (10): Pd630_LPD02476 [AHK29699.1]; Pd630_LPD02620 [AHK29843.1]; Pd630_LPD03057 [AHK30280.1]; Pd630_LPD02393 [AHK29617.1]; Pd630_LPD01476 [AHK28705.1]; Pd630_LPD02272 [AHK29497.1]; Pd630_LPD02621 [AHK29844.1]; Pd630_LPD03058 [AHK30282.1]; Pd630_LPD04199 [AHK31412.1]; Pd630_LPD02556 [AHK29779.1]
GT1 (3): Pd630_LPD01343 [AHK28576.1]; Pd630_LPD03383 [AHK30602.1]; Pd630_LPD07907 [AHK35092.1]
GT2 (19): Pd630_LPD02379 [AHK29602.1]; Pd630_LPD00661 [AHK27900.1]; Pd630_LPD00511 [AHK27755.1]; Pd630_LPD02381 [AHK29605.1]; Pd630_LPD02357 [AHK29581.1]; Pd630_LPD04914 [AHK32127.1]; Pd630_LPD02380 [AHK29603.1]; Pd630_LPD00451 [AHK27695.1]; Pd630_LPD01253 [AHK28486.1]; Pd630_LPD00506 [AHK27750.1]; Pd630_LPD00507 [AHK27751.1]; Pd630_LPD00643 [AHK27882.1]; Pd630_LPD01962 [AHK29188.1]; Pd630_LPD01990 [AHK29216.1]; Pd630_LPD02719 [AHK29942.1]; Pd630_LPD02971 [AHK30194.1]; Pd630_LPD04152 [AHK31365.1]; Pd630_LPD05199 [AHK32405.1]; Pd630_LPD05200 (fragment) [AHK32406.1]
GT4 (16): Pd630_LPD03508 [AHK30721.1]; Pd630_LPD03124 [AHK30345.1]; Pd630_LPD01710 [AHK28939.1]; Pd630_LPD07595 [AHK34780.1]; Pd630_LPD06168 [AHK33355.1]; Pd630_LPD00449 [AHK27693.1]; Pd630_LPD01158 (fragment) [AHK28392.1]; Pd630_LPD02348 [AHK29572.1]; Pd630_LPD02355 [AHK29579.1]; Pd630_LPD02356 [AHK29580.1]; Pd630_LPD02611 [AHK29834.1]; Pd630_LPD05218 [AHK32424.1]; Pd630_LPD06250 [AHK33437.1]; Pd630_LPD06293 [AHK33480.1]; Pd630_LPD01988 [AHK29214.1]; Pd630_LPD01996 [AHK29222.1]
GT20 (2): Pd630_LPD01214 [AHK28448.1]; Pd630_LPD04099 [AHK31312.1]
GT28 (1): Pd630_LPD05183 [AHK32389.1]
GT35 (1): Pd630_LPD05571 [AHK32768.1]
GT39 (1): Pd630_LPD02263 [AHK29488.1]
GT51 (4): Pd630_LPD03840 [AHK31053.1]; Pd630_LPD07799 [AHK34984.1]; Pd630_LPD00760 [AHK27998.1]; Pd630_LPD07788 [AHK34973.1]
GT53 (3): Pd630_LPD00468 [AHK27712.1]; Pd630_LPD00467 [AHK27711.1]; Pd630_LPD05934 [AHK33125.1]
GT81 (1): Pd630_LPD02606 [AHK29829.1]
GT83 (1): Pd630_LPD00508 [AHK27752.1]
GT85 (1): Pd630_LPD00474 [AHK27718.1]
GT87 (4): Pd630_LPD02561 [AHK29784.1]; Pd630_LPD05210 [AHK32416.1]; Pd630_LPD01147 (fragment) [AHK28381.1]; Pd630_LPD07508 [AHK34693.1]
GT89 (1): Pd630_LPD00454 [AHK27698.1]
GT119 (3): Pd630_LPD04254 [AHK31467.1]; Pd630_LPD00034 [AHK27283.1]; Pd630_LPD05184 [AHK32390.1]
GTnc (1): Pd630_LPD04137 [AHK31350.1]
CE1 (4): Pd630_LPD00455 [AHK27699.1]; Pd630_LPD00456 [AHK27700.1]; Pd630_LPD00457 [AHK27701.1]; Pd630_LPD01473 [AHK28702.1]
CE4 (3): Pd630_LPD00970 [AHK28204.1]; Pd630_LPD04609 [AHK31822.1]; Pd630_LPD16071 [AHK36030.1]
CE5 (1): Pd630_LPD04680 (fragment) [AHK31893.1]
CE9 (1): Pd630_LPD05685 [AHK32876.1]
CE14 (2): Pd630_LPD02567 [AHK29790.1]; Pd630_LPD02479 [AHK29702.1]
CBM48+GH13 (3): Pd630_LPD05573 [AHK32770.1]; Pd630_LPD03115 [AHK30336.1]; Pd630_LPD05150 [AHK32356.1]